Phosphatidylinositol phosphate biosynthesis in Oryctolagus cuniculus

Class: Phospholipid metabolism. Proteins placed by automatic annotation (unreviewed entries).

Member: phosphatidylinositol-4,5-bisphosphate 3-kinase (EC 2.7.1.153). Genes: ENSOCUG00000012739.4 (A0A5F9CVK5)
  a 1,2-diacyl-sn-glycero-3-phospho-(1D-myo-inositol-4,5-bisphosphate) + ATP = a 1,2-diacyl-sn-glycero-3-phospho-(1D-myo-inositol-3,4,5-trisphosphate) + ADP + H(+) [RHEA:21292]
Member: phosphatidylinositol-4,5-bisphosphate 3-kinase (EC 2.7.1.153); non-specific serine/threonine protein kinase (EC 2.7.11.1); phosphatidylinositol 3-kinase (EC 2.7.1.137); phosphatidylinositol-4-phosphate 3-kinase (EC 2.7.1.154). Genes: ENSOCUG00000012739.4 (G1T3Z0)
  a 1,2-diacyl-sn-glycero-3-phospho-(1D-myo-inositol-4,5-bisphosphate) + ATP = a 1,2-diacyl-sn-glycero-3-phospho-(1D-myo-inositol-3,4,5-trisphosphate) + ADP + H(+) [RHEA:21292]
  L-seryl-[protein] + ATP = O-phospho-L-seryl-[protein] + ADP + H(+) [RHEA:17989]
  a 1,2-diacyl-sn-glycero-3-phospho-(1D-myo-inositol) + ATP = a 1,2-diacyl-sn-glycero-3-phospho-(1D-myo-inositol-3-phosphate) + ADP + H(+) [RHEA:12709]
  a 1,2-diacyl-sn-glycero-3-phospho-(1D-myo-inositol 4-phosphate) + ATP = a 1,2-diacyl-sn-glycero-3-phospho-(1D-myo-inositol-3,4-bisphosphate) + ADP + H(+) [RHEA:18373]
Member: phosphatidylinositol-4,5-bisphosphate 3-kinase (EC 2.7.1.153); non-specific serine/threonine protein kinase (EC 2.7.11.1); phosphatidylinositol 3-kinase (EC 2.7.1.137). Genes: PIK3CA (U3KM40)
  a 1,2-diacyl-sn-glycero-3-phospho-(1D-myo-inositol-4,5-bisphosphate) + ATP = a 1,2-diacyl-sn-glycero-3-phospho-(1D-myo-inositol-3,4,5-trisphosphate) + ADP + H(+) [RHEA:21292]
  L-seryl-[protein] + ATP = O-phospho-L-seryl-[protein] + ADP + H(+) [RHEA:17989]
  a 1,2-diacyl-sn-glycero-3-phospho-(1D-myo-inositol) + ATP = a 1,2-diacyl-sn-glycero-3-phospho-(1D-myo-inositol-3-phosphate) + ADP + H(+) [RHEA:12709]
  1-octadecanoyl-2-(5Z,8Z,11Z,14Z)-eicosatetraenoyl-sn-glycero-3-phospho-1D-myo-inositol 4,5-bisphosphate + ATP = 1-octadecanoyl-2-(5Z,8Z,11Z,14Z-eicosatetraenoyl)-sn-glycero-3-phospho-(1D-myo-inositol 3,4,5-triphosphate) + ADP + H(+) [RHEA:43396]
  1,2-dioctanoyl-sn-glycero-3-phospho-(1D-myo-inositol-4,5-bisphosphate) + ATP = 1,2-dioctanoyl-sn-glycero-3-phospho-(1D-myo-inositol-3,4,5-trisphosphate) + ADP + H(+) [RHEA:55632]
Member: phosphatidylinositol-4,5-bisphosphate 3-kinase (EC 2.7.1.153); non-specific serine/threonine protein kinase (EC 2.7.11.1). Genes: PIK3CB (G1SMR9)
  a 1,2-diacyl-sn-glycero-3-phospho-(1D-myo-inositol-4,5-bisphosphate) + ATP = a 1,2-diacyl-sn-glycero-3-phospho-(1D-myo-inositol-3,4,5-trisphosphate) + ADP + H(+) [RHEA:21292]
  L-seryl-[protein] + ATP = O-phospho-L-seryl-[protein] + ADP + H(+) [RHEA:17989]
  1-octadecanoyl-2-(5Z,8Z,11Z,14Z)-eicosatetraenoyl-sn-glycero-3-phospho-1D-myo-inositol 4,5-bisphosphate + ATP = 1-octadecanoyl-2-(5Z,8Z,11Z,14Z-eicosatetraenoyl)-sn-glycero-3-phospho-(1D-myo-inositol 3,4,5-triphosphate) + ADP + H(+) [RHEA:43396]
Member: phosphatidylinositol-4,5-bisphosphate 3-kinase (EC 2.7.1.153); non-specific serine/threonine protein kinase (EC 2.7.11.1); phosphatidylinositol 3-kinase (EC 2.7.1.137). Genes: PIK3CA (G1SZP8)
  a 1,2-diacyl-sn-glycero-3-phospho-(1D-myo-inositol-4,5-bisphosphate) + ATP = a 1,2-diacyl-sn-glycero-3-phospho-(1D-myo-inositol-3,4,5-trisphosphate) + ADP + H(+) [RHEA:21292]
  L-seryl-[protein] + ATP = O-phospho-L-seryl-[protein] + ADP + H(+) [RHEA:17989]
  1-octadecanoyl-2-(5Z,8Z,11Z,14Z)-eicosatetraenoyl-sn-glycero-3-phospho-1D-myo-inositol 4,5-bisphosphate + ATP = 1-octadecanoyl-2-(5Z,8Z,11Z,14Z-eicosatetraenoyl)-sn-glycero-3-phospho-(1D-myo-inositol 3,4,5-triphosphate) + ADP + H(+) [RHEA:43396]
  a 1,2-diacyl-sn-glycero-3-phospho-(1D-myo-inositol) + ATP = a 1,2-diacyl-sn-glycero-3-phospho-(1D-myo-inositol-3-phosphate) + ADP + H(+) [RHEA:12709]
  1,2-dioctanoyl-sn-glycero-3-phospho-(1D-myo-inositol-4,5-bisphosphate) + ATP = 1,2-dioctanoyl-sn-glycero-3-phospho-(1D-myo-inositol-3,4,5-trisphosphate) + ADP + H(+) [RHEA:55632]
Member: phosphatidylinositol-4,5-bisphosphate 3-kinase (EC 2.7.1.153); phosphatidylinositol 3-kinase (EC 2.7.1.137). Genes: ENSOCUG00000011054.4 (G1TVC1)
  a 1,2-diacyl-sn-glycero-3-phospho-(1D-myo-inositol-4,5-bisphosphate) + ATP = a 1,2-diacyl-sn-glycero-3-phospho-(1D-myo-inositol-3,4,5-trisphosphate) + ADP + H(+) [RHEA:21292]
  1-octadecanoyl-2-(5Z,8Z,11Z,14Z)-eicosatetraenoyl-sn-glycero-3-phospho-1D-myo-inositol 4,5-bisphosphate + ATP = 1-octadecanoyl-2-(5Z,8Z,11Z,14Z-eicosatetraenoyl)-sn-glycero-3-phospho-(1D-myo-inositol 3,4,5-triphosphate) + ADP + H(+) [RHEA:43396]
  a 1,2-diacyl-sn-glycero-3-phospho-(1D-myo-inositol) + ATP = a 1,2-diacyl-sn-glycero-3-phospho-(1D-myo-inositol-3-phosphate) + ADP + H(+) [RHEA:12709]
